Pathway: Sulfoquinovose metabolism - Nereida sp. NH-UV-3
KEGG pathway ner00566
Organism: Nereida sp. NH-UV-3 (Prokaryotes > Bacteria > Alphaproteobacteria > Nereida)
The steps and any description are KEGG's general ones. This genome's genes are matched to them by orthology.
Only part of this genome's gene assignments is listed here.

Reactions
* 6-Dehydro-D-glucose => D-Glucose. D-Glucose + NADP+ <=> 6-Dehydro-D-glucose + NADPH + H+ (R12997, EC 1.1.1.432). Catalysed by 6-dehydroglucose reductase: ydhF (NeNHUV3_05850).
* Links (2S)-2,3-Dihydroxypropane-1-sulfonate and 2-Oxo-3-hydroxypropane-1-sulfonate. (2S)-2,3-Dihydroxypropane-1-sulfonate + NADP+ <=> 2-Oxo-3-hydroxypropane-1-sulfonate + NADPH + H+ (R13574, EC 1.1.1.-). Catalysed by (S)-2,3-Dihydroxypropane-1-sulfonate 2-dehydrogenase: gno_1 (NeNHUV3_09770).
* Links (R)-2,3-Dihydroxypropane-1-sulfonate and (2R)-3-Sulfolactate. (R)-2,3-Dihydroxypropane-1-sulfonate + 2 NAD+ + H2O <=> (2R)-3-Sulfolactate + 2 NADH + 2 H+ (R09545, EC 1.1.1.308). Catalysed by sulfopropanediol 3-dehydrogenase: hpsN_3 (NeNHUV3_21870).
* (2R)-3-Sulfolactate <=> 3-Sulfopyruvate. (2R)-3-Sulfolactate + NAD+ <=> 3-Sulfopyruvate + NADH + H+ (R07136, EC 1.1.1.37). Catalysed by malate dehydrogenase: mdh (NeNHUV3_20250).

Other genes on the map
* C1-hpah (NeNHUV3_05860): sulfoquinovose monooxygenase component [K28637; EC 1.5.1.42]
